Lipoic acid metabolism - Serinicoccus hydrothermalis
KEGG pathway serj00785
Organism: Serinicoccus hydrothermalis (Prokaryotes > Bacteria > Actinomycetota > Serinicoccus)
Genes are placed on KEGG's reference pathway by orthology. The organism may not use every step.
Class: Metabolism > Metabolism of cofactors and vitamins

## Pyruvate oxidation, pyruvate => acetyl-CoA (module M00307, complete in this genome)
1) Pyruvate + Thiamin diphosphate => 2-(alpha-Hydroxyethyl)thiamine diphosphate. Pyruvate + Thiamin diphosphate <=> 2-(alpha-Hydroxyethyl)thiamine diphosphate + CO2 (R00014, EC 1.2.4.1). Catalysed by pyruvate dehydrogenase E1 component: SGUI_0119.
2) 2-(alpha-Hydroxyethyl)thiamine diphosphate + Enzyme N6-(lipoyl)lysine <=> [Dihydrolipoyllysine-residue acetyltransferase] S-acetyldihydrolipoyllysine + Thiamin diphosphate (R03270, EC 1.2.4.1). Catalysed by pyruvate dehydrogenase E1 component: SGUI_0119.
3) [Dihydrolipoyllysine-residue acetyltransferase] S-acetyldihydrolipoyllysine => Acetyl-CoA + Enzyme N6-(dihydrolipoyl)lysine. Acetyl-CoA + Enzyme N6-(dihydrolipoyl)lysine <=> CoA + [Dihydrolipoyllysine-residue acetyltransferase] S-acetyldihydrolipoyllysine (R02569, EC 2.3.1.12). Catalysed by pyruvate dehydrogenase E2 component (dihydrolipoyllysine-residue acetyltransferase): SGUI_0845.
- Alternative to steps 1-3: Pyruvate => Acetyl-CoA. Pyruvate + CoA + NAD+ <=> Acetyl-CoA + CO2 + NADH + H+ (R00209, EC 1.2.1.104). Catalysed by pyruvate dehydrogenase E1 component: SGUI_0119; dihydrolipoyl dehydrogenase: SGUI_2549; pyruvate dehydrogenase E2 component (dihydrolipoyllysine-residue acetyltransferase): SGUI_0845.
4) Enzyme N6-(dihydrolipoyl)lysine <=> Enzyme N6-(lipoyl)lysine. Enzyme N6-(dihydrolipoyl)lysine + NAD+ <=> Enzyme N6-(lipoyl)lysine + NADH + H+ (R07618, EC 1.8.1.4). Catalysed by dihydrolipoyl dehydrogenase: SGUI_2549.

## Lipoic acid biosynthesis, plants and bacteria, octanoyl-ACP => dihydrolipoyl-E2/H (module M00881, complete in this genome)
1) Octanoyl-[acp] => [Lipoyl-carrier protein E2]-N6-octanoyl-L-lysine. Octanoyl-[acp] + Lipoyl-carrier protein E2 <=> [Lipoyl-carrier protein E2]-N6-octanoyl-L-lysine + Acyl-carrier protein (R12427, EC 2.3.1.181). Catalysed by lipoyl(octanoyl) transferase: SGUI_0848.
2) [Lipoyl-carrier protein E2]-N6-octanoyl-L-lysine => Enzyme N6-(dihydrolipoyl)lysine. [Lipoyl-carrier protein E2]-N6-octanoyl-L-lysine + [Fe-S] cluster scaffold protein carrying a [4Fe-4S]2+ cluster + 2 S-Adenosyl-L-methionine + 2 Reduced [2Fe-2S] ferredoxin + 8 H+ <=> Enzyme N6-(dihydrolipoyl)lysine + [Fe-S] cluster scaffold protein + 2 Hydrogen sulfide + 4 Fe2+ + 2 L-Methionine + 2 5'-Deoxyadenosine + 2 Oxidized [2Fe-2S] ferredoxin (R12423, EC 2.8.1.8). Catalysed by lipoyl synthase: SGUI_0851.
3) From the substrate of step 1: Octanoyl-[acp] => [Glycine cleavage system H]-N6-octanoyl-L-lysine. Octanoyl-[acp] + Glycine cleavage system H <=> [Glycine cleavage system H]-N6-octanoyl-L-lysine + Acyl-carrier protein (R12428, EC 2.3.1.181). Catalysed by lipoyl(octanoyl) transferase: SGUI_0848.
4) [Glycine cleavage system H]-N6-octanoyl-L-lysine => Dihydrolipoylprotein. [Glycine cleavage system H]-N6-octanoyl-L-lysine + [Fe-S] cluster scaffold protein carrying a [4Fe-4S]2+ cluster + 2 S-Adenosyl-L-methionine + 2 Reduced [2Fe-2S] ferredoxin + 8 H+ <=> Dihydrolipoylprotein + [Fe-S] cluster scaffold protein + 2 Hydrogen sulfide + 4 Fe2+ + 2 L-Methionine + 2 5'-Deoxyadenosine + 2 Oxidized [2Fe-2S] ferredoxin (R12424, EC 2.8.1.8). Catalysed by lipoyl synthase: SGUI_0851.

## Glycine cleavage system (module M00621, complete in this genome)
1) Glycine + Lipoylprotein <=> [Protein]-S8-aminomethyldihydrolipoyllysine + CO2 (R03425, EC 1.4.4.2). Catalysed by glycine cleavage system P protein (glycine dehydrogenase): SGUI_0386.
2) [Protein]-S8-aminomethyldihydrolipoyllysine + Tetrahydrofolate <=> Dihydrolipoylprotein + 5,10-Methylenetetrahydrofolate + Ammonia (R04125, EC 2.1.2.10). Catalysed by glycine cleavage system T protein (aminomethyltransferase): SGUI_0842.
3) Dihydrolipoylprotein <=> Lipoylprotein. Dihydrolipoylprotein + NAD+ <=> Lipoylprotein + NADH + H+ (R03815, EC 1.8.1.4). Catalysed by dihydrolipoyl dehydrogenase: SGUI_2549.
4) From the substrate of step 2: Glycine + Tetrahydrofolate => Ammonia + 5,10-Methylenetetrahydrofolate. Glycine + Tetrahydrofolate + NAD+ <=> 5,10-Methylenetetrahydrofolate + Ammonia + CO2 + NADH + H+ (R01221, EC 1.4.1.27). Catalysed by glycine cleavage system P protein (glycine dehydrogenase): SGUI_0386; dihydrolipoyl dehydrogenase: SGUI_2549; glycine cleavage system T protein (aminomethyltransferase): SGUI_0842; glycine cleavage system H protein: SGUI_0392.

## Further reactions
- Links Enzyme N6-(dihydrolipoyl)lysine + 2-Methylpropanoyl-CoA and [Dihydrolipoyllysine-residue (2-methylpropanoyl)transferase] S-(2-methylpropanoyl)dihydrolipoyllysine. 2-Methylpropanoyl-CoA + Enzyme N6-(dihydrolipoyl)lysine <=> CoA + [Dihydrolipoyllysine-residue (2-methylpropanoyl)transferase] S-(2-methylpropanoyl)dihydrolipoyllysine (R02662, EC 2.3.1.168). Catalysed by 2-oxoisovalerate dehydrogenase E2 component (dihydrolipoyl transacylase): SGUI_2364, SGUI_2456.
- Links Enzyme N6-(dihydrolipoyl)lysine + (S)-2-Methylbutanoyl-CoA and [Dihydrolipoyllysine-residue (2-methylpropanoyl)transferase] S-(2-methylbutanoyl)dihydrolipoyllysine. (S)-2-Methylbutanoyl-CoA + Enzyme N6-(dihydrolipoyl)lysine <=> CoA + [Dihydrolipoyllysine-residue (2-methylpropanoyl)transferase] S-(2-methylbutanoyl)dihydrolipoyllysine (R03174, EC 2.3.1.168). Catalysed by 2-oxoisovalerate dehydrogenase E2 component (dihydrolipoyl transacylase): SGUI_2364, SGUI_2456.
- Links Enzyme N6-(dihydrolipoyl)lysine + 3-Methylbutanoyl-CoA and [Dihydrolipoyllysine-residue (2-methylpropanoyl)transferase] S-(3-methylbutanoyl)dihydrolipoyllysine. 3-Methylbutanoyl-CoA + Enzyme N6-(dihydrolipoyl)lysine <=> CoA + [Dihydrolipoyllysine-residue (2-methylpropanoyl)transferase] S-(3-methylbutanoyl)dihydrolipoyllysine (R04097, EC 2.3.1.168). Catalysed by 2-oxoisovalerate dehydrogenase E2 component (dihydrolipoyl transacylase): SGUI_2364, SGUI_2456.
- 2-Oxoglutarate + Thiamin diphosphate => 3-Carboxy-1-hydroxypropyl-ThPP. 2-Oxoglutarate + Thiamin diphosphate <=> 3-Carboxy-1-hydroxypropyl-ThPP + CO2 (R00621, EC 1.2.4.2). Catalysed by multifunctional 2-oxoglutarate metabolism enzyme: SGUI_1274.
- 3-Carboxy-1-hydroxypropyl-ThPP + Enzyme N6-(lipoyl)lysine <=> [Dihydrolipoyllysine-residue succinyltransferase] S-succinyldihydrolipoyllysine + Thiamin diphosphate (R03316, EC 1.2.4.2). Catalysed by multifunctional 2-oxoglutarate metabolism enzyme: SGUI_1274.
- Links Thiamin diphosphate + 3-Methyl-2-oxobutanoic acid and 2-Methyl-1-hydroxypropyl-ThPP. 3-Methyl-2-oxobutanoic acid + Thiamin diphosphate <=> 2-Methyl-1-hydroxypropyl-ThPP + CO2 (R07599, EC 1.2.4.4). Catalysed by 2-oxoisovalerate dehydrogenase E1 component subunit alpha: SGUI_2366, SGUI_2454; 2-oxoisovalerate dehydrogenase E1 component subunit beta: SGUI_2365, SGUI_2455.
- Links 2-Methyl-1-hydroxypropyl-ThPP + Enzyme N6-(lipoyl)lysine and Thiamin diphosphate + [Dihydrolipoyllysine-residue (2-methylpropanoyl)transferase] S-(2-methylpropanoyl)dihydrolipoyllysine. 2-Methyl-1-hydroxypropyl-ThPP + Enzyme N6-(lipoyl)lysine <=> [Dihydrolipoyllysine-residue (2-methylpropanoyl)transferase] S-(2-methylpropanoyl)dihydrolipoyllysine + Thiamin diphosphate (R07600, EC 1.2.4.4). Catalysed by 2-oxoisovalerate dehydrogenase E1 component subunit alpha: SGUI_2366, SGUI_2454; 2-oxoisovalerate dehydrogenase E1 component subunit beta: SGUI_2365, SGUI_2455.
- Links Thiamin diphosphate + 4-Methyl-2-oxopentanoate and 3-Methyl-1-hydroxybutyl-ThPP. 4-Methyl-2-oxopentanoate + Thiamin diphosphate <=> 3-Methyl-1-hydroxybutyl-ThPP + CO2 (R07601, EC 1.2.4.4). Catalysed by 2-oxoisovalerate dehydrogenase E1 component subunit alpha: SGUI_2366, SGUI_2454; 2-oxoisovalerate dehydrogenase E1 component subunit beta: SGUI_2365, SGUI_2455.
- Links 3-Methyl-1-hydroxybutyl-ThPP + Enzyme N6-(lipoyl)lysine and Thiamin diphosphate + [Dihydrolipoyllysine-residue (2-methylpropanoyl)transferase] S-(3-methylbutanoyl)dihydrolipoyllysine. 3-Methyl-1-hydroxybutyl-ThPP + Enzyme N6-(lipoyl)lysine <=> [Dihydrolipoyllysine-residue (2-methylpropanoyl)transferase] S-(3-methylbutanoyl)dihydrolipoyllysine + Thiamin diphosphate (R07602, EC 1.2.4.4). Catalysed by 2-oxoisovalerate dehydrogenase E1 component subunit alpha: SGUI_2366, SGUI_2454; 2-oxoisovalerate dehydrogenase E1 component subunit beta: SGUI_2365, SGUI_2455.
- Links Thiamin diphosphate + (S)-3-Methyl-2-oxopentanoic acid and 2-Methyl-1-hydroxybutyl-ThPP. (S)-3-Methyl-2-oxopentanoic acid + Thiamin diphosphate <=> 2-Methyl-1-hydroxybutyl-ThPP + CO2 (R07603, EC 1.2.4.4). Catalysed by 2-oxoisovalerate dehydrogenase E1 component subunit alpha: SGUI_2366, SGUI_2454; 2-oxoisovalerate dehydrogenase E1 component subunit beta: SGUI_2365, SGUI_2455.
- Links 2-Methyl-1-hydroxybutyl-ThPP + Enzyme N6-(lipoyl)lysine and Thiamin diphosphate + [Dihydrolipoyllysine-residue (2-methylpropanoyl)transferase] S-(2-methylbutanoyl)dihydrolipoyllysine. 2-Methyl-1-hydroxybutyl-ThPP + Enzyme N6-(lipoyl)lysine <=> [Dihydrolipoyllysine-residue (2-methylpropanoyl)transferase] S-(2-methylbutanoyl)dihydrolipoyllysine + Thiamin diphosphate (R07604, EC 1.2.4.4). Catalysed by 2-oxoisovalerate dehydrogenase E1 component subunit alpha: SGUI_2366, SGUI_2454; 2-oxoisovalerate dehydrogenase E1 component subunit beta: SGUI_2365, SGUI_2455.
- [Dihydrolipoyllysine-residue succinyltransferase] S-succinyldihydrolipoyllysine => Succinyl-CoA + Enzyme N6-(dihydrolipoyl)lysine. Succinyl-CoA + Enzyme N6-(dihydrolipoyl)lysine <=> CoA + [Dihydrolipoyllysine-residue succinyltransferase] S-succinyldihydrolipoyllysine (R02570, EC 2.3.1.61). Catalysed by multifunctional 2-oxoglutarate metabolism enzyme: SGUI_1274.

## Modules complete in this genome
- Glycine cleavage system (M00621)
- Pyruvate oxidation, pyruvate => acetyl-CoA (M00307)
- Lipoic acid biosynthesis, plants and bacteria, octanoyl-ACP => dihydrolipoyl-E2/H (M00881)
